# LOC103327848 targets

Organism: Prunus mume
Source: PlantRegMap
Method: promoter scan with the factor's binding motif, no further support

Genes with the motif in their promoter (196):
LOC103318681, LOC103318725, LOC103318935, LOC103318970, LOC103319101, LOC103319409, LOC103319440, LOC103319495, LOC103319504, LOC103319671, LOC103319682, LOC103319761, LOC103320065, LOC103320072, LOC103320089, LOC103320189, LOC103320232, LOC103320295, LOC103320862, LOC103320960, LOC103320996, LOC103321064, LOC103321079, LOC103321220, LOC103321294,
LOC103321382, LOC103321764, LOC103321831, LOC103321876, LOC103321950, LOC103322280, LOC103322974, LOC103323114, LOC103323227, LOC103323279, LOC103323416, LOC103323499, LOC103323505, LOC103323679, LOC103323767, LOC103323989, LOC103324030, LOC103324290, LOC103324465, LOC103324488, LOC103324778, LOC103324961, LOC103325104, LOC103325137, LOC103325475,
LOC103325604, LOC103325666, LOC103325750, LOC103325865, LOC103325892, LOC103326463, LOC103326539, LOC103326583, LOC103326936, LOC103327318, LOC103327365, LOC103327445, LOC103327460, LOC103327625, LOC103327708, LOC103327892, LOC103327902, LOC103328177, LOC103328266, LOC103328634, LOC103328722, LOC103328834, LOC103328849, LOC103329193, LOC103329277,
LOC103329480, LOC103329543, LOC103329571, LOC103329645, LOC103329684, LOC103329704, LOC103329761, LOC103329764, LOC103329830, LOC103329983, LOC103330005, LOC103330431, LOC103330432, LOC103330489, LOC103330544, LOC103330656, LOC103330840, LOC103331058, LOC103331066, LOC103331410, LOC103331438, LOC103331484, LOC103332033, LOC103332166, LOC103332204,
LOC103332221, LOC103332354, LOC103332848, LOC103332993, LOC103333213, LOC103333337, LOC103333393, LOC103333559, LOC103333608, LOC103333636, LOC103333769, LOC103333777, LOC103334383, LOC103334398, LOC103334569, LOC103334613, LOC103334695, LOC103334745, LOC103334868, LOC103335052, LOC103335162, LOC103335306, LOC103335307, LOC103335806, LOC103336139,
LOC103336559, LOC103336643, LOC103336830, LOC103336848, LOC103336940, LOC103336945, LOC103336982, LOC103337170, LOC103337368, LOC103337529, LOC103337755, LOC103337850, LOC103337892, LOC103337971, LOC103338036, LOC103338142, LOC103338337, LOC103338426, LOC103338495, LOC103338534, LOC103338710, LOC103338947, LOC103339058, LOC103339262, LOC103339263,
LOC103339374, LOC103339631, LOC103339766, LOC103339928, LOC103340206, LOC103340673, LOC103341010, LOC103341343, LOC103341344, LOC103341666, LOC103341711, LOC103341821, LOC103341862, LOC103341887, LOC103342013, LOC103342124, LOC103342412, LOC103342562, LOC103342601, LOC103342640, LOC103342684, LOC103342743, LOC103342880, LOC103343091, LOC103343177,
LOC103343459, LOC103343643, LOC103343814, LOC103343854, LOC103343890, LOC103343952, LOC103344087, LOC103344213, LOC103344600, LOC107880361, LOC107880444, LOC107881183, LOC107881245, LOC107881478, LOC107881548, LOC107881559, LOC107881954, LOC107881996, TRNAD-GUC, TRNAL-CAA, TRNAL-UAA
